Protein homeostasis > proteolysis > serine-type peptidase activities > S54-class protease (RBL))
Micromonas commoda, MapMan bin assignment (PLAZA 5.0)

Identifier: 19.4.2.6
Parent bin: Protein homeostasis > proteolysis > serine-type peptidase activities

Genes assigned to this bin (9):
- MCO07G038
- MCO13G541
- MCO15G668
- MCO15G048
- MCO13G118
- MCO13G544
- MCO05G317
- MCO03G295
- MCO07G692
